# Cytoskeleton organisation > microtubular network > Kinesin microtubule-based motor protein activities > motor protein (Kinesin-5)

Organism: Cenchrus purpureus
Source: MapMan bin assignment (PLAZA 5.0)

Genes assigned to this bin (8):
GWHGAORA004591, GWHGAORA039571, GWHGAORA027134, GWHGAORA037305, GWHGAORA055544, GWHGAORA055521, GWHGAORA028713, GWHGAORA012353

Identifier: 20.1.3.4
Parent bin: Cytoskeleton organisation > microtubular network > Kinesin microtubule-based motor protein activities
